# Gm44596
Organism: Mus musculus (translated from human by orthology)
Evidence: text mining, prediction, high-throughput screens or automatic expansion of pathway diagrams; not curated as such by hand
Identifier: A0A0N4SVA0

Text-mined or predicted regulation:
- Transcription factors without a cited paper, each regulates transcription of Gm44596: E2f1, Egr1 [PAZAR, DoRothEA confidence D]